Organism: Homo sapiens
Evidence: text mining, prediction, high-throughput screens or automatic expansion of pathway diagrams; not curated as such by hand

Text-mined or predicted regulation:
1. NFKB1 complex induces transcription of [this gene product] [ExTRI; PMID 19758196]
2. NFKB1+NFKB2 complex induces transcription of [this gene product] [ExTRI; PMID 19758196]
3. NFKB1+REL complex induces transcription of [this gene product] [ExTRI; PMID 19758196]
4. NFKB1+RELA complex induces transcription of [this gene product] [ExTRI; PMID 19758196]
5. NFKB1+RELB complex induces transcription of [this gene product] [ExTRI; PMID 19758196]
6. NFKB2 complex induces transcription of [this gene product] [ExTRI; PMID 19758196]
7. NFKB2+REL complex induces transcription of [this gene product] [ExTRI; PMID 19758196]
8. NFKB2+RELA complex induces transcription of [this gene product] [ExTRI; PMID 19758196]
9. NFKB2+RELB complex induces transcription of [this gene product] [ExTRI; PMID 19758196]
10. NR4A3 (Nuclear receptor subfamily 4 group A member 3) induces transcription of [this gene product] [ExTRI; PMID 11137212]
11. REL complex induces transcription of [this gene product] [ExTRI; PMID 19758196]
12. RELA complex induces transcription of [this gene product] [ExTRI; PMID 19758196]
13. RELA+RELB complex induces transcription of [this gene product] [ExTRI; PMID 19758196]
14. RELB complex induces transcription of [this gene product] [ExTRI; PMID 19758196]
15. REL+RELA complex induces transcription of [this gene product] [ExTRI; PMID 19758196]
16. REL+RELB complex induces transcription of [this gene product] [ExTRI; PMID 19758196]
17. RFX5 (DNA-binding protein RFX5) induces transcription of [this gene product] [ExTRI; PMID 14678199]
18. Transcription factors without a cited paper, each regulates transcription of [this gene product]: ATF1, ATF2, CREB1 [RegNetwork, TRED, DoRothEA confidence D]; CTCF, MITF [PAZAR, DoRothEA confidence D]

Target: HLA-G
Identifier: P17693
Protein name: HLA class I histocompatibility antigen, alpha chain G